Nucleotide-sugar metabolism in Loigolactobacillus backii

Class: Carbohydrate metabolism. Proteins placed by automatic annotation (unreviewed entries).

Member: UTP--glucose-1-phosphate uridylyltransferase (EC 2.7.7.9). Genes: AYR53_07245 (A0A192H2X6), AYR53_12145 (A0A192H631)
  alpha-D-glucose 1-phosphate + UTP + H(+) = UDP-alpha-D-glucose + diphosphate [RHEA:19889]
